AGORA2 Bacillus firmus DS1: Vitamin B12 metabolism
Organism: Bacillus firmus DS1
20 reactions and 14 genes.

- ATP + Cobinamide + proton ⇌ Adenosyl cobinamide + triphosphate(5-) in the cytosol. Cobinamide adenyltransferase (EC 2.5.1.17), encoded by g.209412.CDS.5034 or g.209412.CDS.4772. MetaNetX MNXR81868.
- adenosyl-cobyric acid + 1-Aminopropan-2-ol ⇌ Adenosyl cobinamide + Water in the cytosol. adenosylcobinamide amidohydrolase (EC 3.5.1.90), encoded by g.209412.CDS.4344. MetaNetX MNXR81558.
- Adenosyl cobinamide + ATP → Adenosyl cobinamide phosphate + ADP + proton in the cytosol. Adenosyl cobinamide kinase (EC 2.7.1.156), encoded by g.209412.CDS.4097. MetaNetX MNXR81559.
- Adenosyl cobinamide phosphate + GTP + proton → Adenosine-GDP-cobinamide + Diphosphate in the cytosol. Adenosyl cobinamide phosphate guanyltransferase (EC 2.7.1.156), encoded by g.209412.CDS.4097. MetaNetX MNXR356.
- Adenosine-GDP-cobinamide + N1-(alpha-D-ribosyl)-5,6-dimethylbenzimidazole → Adenosylcobalamin + GMP + proton in the cytosol. Adenosylcobalamin 5-phosphate synthase (EC 3.1.3.73), encoded by g.209412.CDS.4800. MetaNetX MNXR81563.
- Adenosyl cobinamide + GTP → Adenosyl cobinamide phosphate + GDP + proton in the cytosol. Adenosyl cobinamide kinase (GTP) (EC 2.7.1.156), encoded by g.209412.CDS.4097. MetaNetX MNXR85460.
- S-Adenosyl-L-methionine + cobalt-precorrin 3 → S-Adenosyl-L-homocysteine + cobalt-precorrin 4 in the cytosol. precorrin-3B C17-methyltransferase (EC 2.1.1.131), encoded by g.209412.CDS.4556. MetaNetX MNXR68567.
- S-Adenosyl-L-methionine + Precorrin 1 ⇌ S-Adenosyl-L-homocysteine + dihydrosirohydrochlorin in the cytosol. S adenosyl L methionine precorrin 1 C methyltransferase, encoded by g.209412.CDS.2510. MetaNetX MNXR6043.
- S-Adenosyl-L-methionine + Uroporphyrinogen III ⇌ S-Adenosyl-L-homocysteine + proton + Precorrin 1 in the cytosol. S adenosyl L methionine uroporphyrinogen III C methyltransferase, encoded by g.209412.CDS.2510. MetaNetX MNXR5475.
- dihydrosirohydrochlorin + Nicotinamide adenine dinucleotide → proton + Nicotinamide adenine dinucleotide - reduced + sirohydrochlorin in the cytosol. sirohydrochlorin dehydrogenase (NAD) (EC 1.3.1.76, 2.1.1.107), no gene assigned. MetaNetX MNXR69898.
- Fe2+ + sirohydrochlorin → 3 proton + Siroheme in the cytosol. sirohydrochlorin ferrochelatase (EC 2.1.1.107, 1.3.1.76, 4.99.1.4), encoded by g.209412.CDS.2250. MetaNetX MNXR69900.
- cobalt-precorrin 5 + Water → Acetaldehyde + Cobalt-precorrin-5b + proton in the cytosol. Precorrin-5 C1-methyltransferase, step 1, encoded by g.209412.CDS.22. MetaNetX MNXR80323.
- 2 S-Adenosyl-L-methionine + Coproporphyrinogen III → 2 Carbon dioxide + 2 5-Deoxyadenosine + 2 L-methionine + Protoporphyrinogen IX in the cytosol. Oxygen Independent coproporphyrinogen-III oxidase (EC 1.3.99.22), encoded by g.209412.CDS.461. MetaNetX MNXR1273.
- ATP + Cob(I)yrinate a,c diamide + proton → Adenosyl cobyrinate diamide + triphosphate(5-) in the cytosol. cob(I)yrinic acid a,c-diamide adenosyltransferase (EC 2.5.1.17), encoded by g.209412.CDS.4772 or g.209412.CDS.5034. MetaNetX MNXR82082.
- Adenosyl cobyrinate diamide + 4 ATP + 4 L-glutamine + 4 Water → adenosyl-cobyric acid + 4 ADP + 4 L-glutamate + 4 proton + 4 hydrogenphosphate in the cytosol. adenosylcobyric acid synthase (glutamine-hydrolysing) (EC 6.3.5.10), encoded by g.209412.CDS.3981. MetaNetX MNXR81554.
- adenosyl-cobyric acid + 1-Aminopropan-2-ol + ATP → Adenosyl cobinamide + ADP + proton + hydrogenphosphate in the cytosol. adenosylcobinamide-phosphate synthase (EC 6.3.1.10), encoded by g.209412.CDS.4476. MetaNetX MNXR81553.
- adenosyl-cobyric acid + D-1-Aminopropan-2-ol O-phosphate + ATP → Adenosyl cobinamide phosphate + ADP + proton + hydrogenphosphate in the cytosol. adenosylcobinamide-phosphate synthase (EC 6.3.1.10), encoded by g.209412.CDS.4476. MetaNetX MNXR469.
- S-Adenosyl-L-methionine + Precorrin 3B → S-Adenosyl-L-homocysteine + 3 proton + Precorrin 4 in the cytosol. precorrin-3B C17-methyltransferase (EC 2.1.1.131), encoded by g.209412.CDS.4556. MetaNetX MNXR4114.
- N1-(5-Phospho-alpha-D-ribosyl)-5,6-dimethylbenzimidazole + Water → hydrogenphosphate + N1-(alpha-D-ribosyl)-5,6-dimethylbenzimidazole in the cytosol. alpha-ribazole 5-phosphate phosphatase (EC 3.1.3.-), encoded by g.209412.CDS.4711. MetaNetX MNXR4671.
- proton + L-Threonine O-3-phosphate → D-1-Aminopropan-2-ol O-phosphate + Carbon dioxide in the cytosol. threonine-phosphate decarboxylase (EC 4.1.1.81), encoded by g.209412.CDS.4584. MetaNetX MNXR5061.

Genes: g.209412.CDS.4097, g.209412.CDS.4344, g.209412.CDS.4476, g.209412.CDS.3981, g.209412.CDS.4800, g.209412.CDS.5034, g.209412.CDS.4772, g.209412.CDS.4556, g.209412.CDS.22, g.209412.CDS.461, g.209412.CDS.2510, g.209412.CDS.4711, g.209412.CDS.2250, g.209412.CDS.4584